MapMan bin: RNA processing > ribonuclease activities > RNA-dependent RNase P complex > component RPP38/POP3
Species: Ananas comosus
Database: MapMan bin assignment (PLAZA 5.0)
Identifier: 16.6.3.3
Parent bin: RNA processing > ribonuclease activities > RNA-dependent RNase P complex

Genes assigned to this bin (1):
- LOC109719937 (uncharacterized LOC109719937)
